# Clade-specific metabolism > Brassicaceae > glucosinolate biosynthesis > secondary modifications > benzoyl-CoA ligase (BZO1)

Organism: Setaria viridis
Source: MapMan bin assignment (PLAZA 5.0)

Genes assigned to this bin (1):
- LOC117836309 (trans-cinnamate:CoA ligase, peroxisomal)

Identifier: 30.1.1.10.5
Parent bin: Clade-specific metabolism > Brassicaceae > glucosinolate biosynthesis > secondary modifications
